Sec pathway in Maritalea myrionectae HL2708#5

Genome GCF_003433515.1 (Alphaproteobacteria); 8 of 9 orthologous groups present.

- SecA, Preprotein translocase subunit SecA (COG0653): MXMO3_RS02950 (WP_117394891.1, 885 aa)
- SecB, Preprotein translocase subunit SecB (COG1952): MXMO3_RS01410 (WP_117394705.1, 164 aa)
- SecE, Preprotein translocase subunit SecE (COG0690): MXMO3_RS09125 (WP_027836102.1, 64 aa)
- SecG, Protein translocase subunit SecG (COG1314): MXMO3_RS10310 (WP_084634161.1, 137 aa)
- SecY, Preprotein translocase subunit SecY (COG0201): MXMO3_RS09295 (WP_027835125.1, 445 aa)
- Srp, Signal recognition particle GTPase Srp/Ffh (COG0541): MXMO3_RS01625 (WP_117394731.1, 523 aa)
- FtsY, Signal recognition particle GTPase FtsY (COG0552): MXMO3_RS01640 (WP_117394733.1, 489 aa)
- YidC, Membrane protein insertase Oxa1/YidC/SpoIIIJ (COG0706): MXMO3_RS15205 (WP_117396417.1, 609 aa)
Not found in this genome: Oxa1 (COG1422)
